Organism: Roseinatronobacter ekhonensis. Proteins placed by automatic annotation (unreviewed entries).

Sub-pathway: N(2)-acetyl-L-ornithine from L-glutamate
Step 1 of 4: amino-acid N-acetyltransferase (EC 2.3.1.1); glutamate N-acetyltransferase (EC 2.3.1.35). Genes: argJ (ROE7235_02560, A0A3B0MH05)
  L-glutamate + acetyl-CoA = N-acetyl-L-glutamate + CoA + H(+) [RHEA:24292]
  N(2)-acetyl-L-ornithine + L-glutamate = N-acetyl-L-glutamate + L-ornithine [RHEA:15349]
Step 2 of 4: acetylglutamate kinase (EC 2.7.2.8). Genes: argB (ROE7235_01524, A0A3B0MSF8)
  N-acetyl-L-glutamate + ATP = N-acetyl-L-glutamyl 5-phosphate + ADP [RHEA:14629]
Step 3 of 4: N-acetyl-gamma-glutamyl-phosphate reductase (EC 1.2.1.38). Genes: argC (ROE7235_00094, A0A3B0MN70)
  N-acetyl-L-glutamate 5-semialdehyde + phosphate + NADP(+) = N-acetyl-L-glutamyl 5-phosphate + NADPH + H(+) [RHEA:21588]
Step 4 of 4: acetylornithine transaminase (EC 2.6.1.11). Genes: argD (ROE7235_00109, A0A3B0ML67)
  N(2)-acetyl-L-ornithine + 2-oxoglutarate = N-acetyl-L-glutamate 5-semialdehyde + L-glutamate [RHEA:18049]

Sub-pathway: carbamoyl phosphate from bicarbonate
Step 1 of 1: carbamoyl-phosphate synthase (glutamine-hydrolyzing) (EC 6.3.5.5). Genes: carA (ROE7235_01206, A0A3B0M7T0)
  hydrogencarbonate + L-glutamine + 2 ATP + H2O = carbamoyl phosphate + L-glutamate + 2 ADP + phosphate + 2 H(+) [RHEA:18633]
  L-glutamine + H2O = L-glutamate + NH4(+) [RHEA:15889]
Step 1 of 1: carbamoyl-phosphate synthase (glutamine-hydrolyzing) (EC 6.3.5.5); carbamoyl-phosphate synthase (ammonia) (EC 6.3.4.16). Genes: carB (ROE7235_00062, A0A3B0M3G0)
  hydrogencarbonate + L-glutamine + 2 ATP + H2O = carbamoyl phosphate + L-glutamate + 2 ADP + phosphate + 2 H(+) [RHEA:18633]
  hydrogencarbonate + NH4(+) + 2 ATP = carbamoyl phosphate + 2 ADP + phosphate + 2 H(+) [RHEA:18029]

Sub-pathway: L-arginine from L-ornithine and carbamoyl phosphate
Step 2 of 3: argininosuccinate synthase (EC 6.3.4.5). Genes: argG (ROE7235_01477, A0A3B0MKX2)
  L-citrulline + L-aspartate + ATP = 2-(N(omega)-L-arginino)succinate + AMP + diphosphate + H(+) [RHEA:10932]
Step 3 of 3: argininosuccinate lyase (EC 4.3.2.1). Genes: argH (ROE7235_00248, A0A3B0M326)
  2-(N(omega)-L-arginino)succinate = fumarate + L-arginine [RHEA:24020]

Pathway: L-arginine biosynthesis (amino-acid biosynthesis) in Roseinatronobacter ekhonensis.
